IGSF6: predicted functional interactions
Reactome functional interaction network. Organism: Homo sapiens.

IGSF6 has a predicted functional interaction (classifier score) with C1QC (0.89), CCR5 (0.89), CD2 (0.88), CD4 (0.92), CD48 (0.89), CD84 (0.90), CD86 (0.89), CLEC4A (0.95), DOK2 (0.89), FCER1G (0.88), FCGR1A (0.88), GPR65 (0.90), HLA-DPB1 (0.89), HLA-DQA1 (0.89), HLA-DRA (0.92), IL12RB1 (0.92), LCP2 (0.88), LILRB1 (0.92), LILRB2 (0.93), LILRB3 (0.91), LILRB4 (0.93), LST1 (0.91), LTA (0.89), LY86 (0.88), MS4A6A (0.90), PIK3R5 (0.89), PTPRC (0.91), SLAMF8 (0.90), SPN (0.89), TNFSF13B (0.89), WAS (0.89).